Pathway: Cobalamin transport and metabolism - Methylocystis iwaonis
KEGG pathway miwa04980
Organism: Methylocystis iwaonis (Prokaryotes > Bacteria > Alphaproteobacteria > Methylocystis)
The steps and any description are KEGG's general ones. This genome's genes are matched to them by orthology.
Class: Organismal Systems > Digestive system

Interactions and regulation (reference wiring, genes placed by orthology)
SS37A_35270 [MMAB] activates Cob(II)alamin by binding.
Cobamide coenzyme activates mutA_1/mutA_2.

Genes
SS37A_35270: cob(I)yrinic acid a,c-diamide adenosyltransferase [K00798; EC 2.5.1.17]
mutA_1 (SS37A_31890): methylmalonyl-CoA mutase [K01847; EC 5.4.99.2]
mutA_2 (SS37A_33730): methylmalonyl-CoA mutase [K01847; EC 5.4.99.2]
metH (SS37A_03080): methionine synthase [K00548; EC 2.1.1.13]
